EMBL GEMs Pseudarthrobacter chlorophenolicus A6: Glyoxylate and dicarboxylate metabolism
Organism: Pseudarthrobacter chlorophenolicus A6
3 reactions and 5 genes.
The model file names no subsystems; reactions are grouped by the subsystem or pathway that their identifiers have in BiGG, VMH, KEGG or MetaCyc, so a group may be only a fragment of its pathway.

1. Glycolate oxidase, EC 1.1.3.15
   Glycolate + O2 -> Glyoxylate + Hydrogen peroxide  (cytosol)
   Genes: WP_015936084.1 or WP_015936269.1

2. Glyoxylate oxidase
   Glyoxylate + H2O + NAD+ -> 2 H+ + NADH + Oxalate  (cytosol)
   Genes: WP_012630824.1 or WP_015937949.1

3. Glycine oxidase, EC 1.4.3.19, 1.4.3.3
   Glycine + H2O + O2 -> Glyoxylate + Hydrogen peroxide + Ammonium  (cytosol)
   Genes: WP_015937679.1